1,6-anhydro-N-acetylmuramate degradation in Oceanisphaera avium

Class: Amino-sugar metabolism. Proteins placed by automatic annotation (unreviewed entries).

Member: anhydro-N-acetylmuramic acid kinase (EC 2.7.1.170). Genes: anmK (CBP12_09530, A0A1Y0CZN4)
  1,6-anhydro-N-acetyl-beta-muramate + ATP + H2O = N-acetyl-D-muramate 6-phosphate + ADP + H(+) [RHEA:24952]
Member: N-acetylmuramic acid 6-phosphate etherase (EC 4.2.1.126). Genes: murQ (CBP12_09535, A0A1Y0CYL0)
  N-acetyl-D-muramate 6-phosphate + H2O = N-acetyl-D-glucosamine 6-phosphate + (R)-lactate [RHEA:26410]
